L-methionine degradation II in Roseitalea porphyridii
Subsystem of Roseitalea-porphyridii (paromita98/RECONSTRUCTION-OF-GENOME-SCALE-METABOLIC-MODEL), a genome-scale metabolic model of Roseitalea porphyridii. It holds 4 reactions and 3 genes.

reaction | equation | compartment | EC | gene rule | PMID
L-methionine methanethiol-lyase (deaminating;2-oxobutanoate-forming) | H2O + L-Methionine => NH3 + MTTL + 2-Oxobutyrate | cytosol | 4.4.1.11 | NZ_CP036532_1_1454694_1455962 or NZ_CP036532_1_393508_394593 | -
Selenomethionine methanethiol-lyase (deaminating) | H2O + Selenomethionine <=> NH3 + 2-Oxobutyrate + Methaneselenol | cytosol | 4.4.1.1, 4.2.1.15 | NZ_CP036532_1_393568_394593 | -
L-methionine methanethiol-lyase | L-Methionine <=> MTTL + 2-Aminobut-2-enoate | cytosol | 4.4.1.11 | NZ_CP036532_1_1454694_1455962 or NZ_CP036532_1_393508_394593 | -
2-Aminobut-2-enoate aminohydrolase (spontaneous) | H2O + 2-Aminobut-2-enoate => NH3 + 2-Oxobutyrate | cytosol | 4.4.1.1, 4.2.1.15 | NZ_CP036532_1_393568_394593 | -

Genes: NZ_CP036532_1_1454694_1455962, NZ_CP036532_1_393508_394593, NZ_CP036532_1_393568_394593